Organism: Beta vulgaris
Source: MapMan bin assignment (PLAZA 5.0)

Genes assigned to this bin (1):
- EL10Ac7g15939

MapMan bin: Protein homeostasis > ubiquitin-proteasome system > ubiquitin-fold protein conjugation > UFM conjugation > UFM-ligase E3 protein
Identifier: 19.2.2.6.4
Parent bin: Protein homeostasis > ubiquitin-proteasome system > ubiquitin-fold protein conjugation > UFM conjugation
